A KEGG organism pathway
Organism: Streptomyces qinzhouensis (Prokaryotes > Bacteria > Actinomycetota > Streptomyces)
Genes are placed on KEGG's reference pathway by orthology. The organism may not use every step.

## Genes
  secY (FQU76_20810): preprotein translocase subunit SecY [K03076]
  secE (FQU76_20515): preprotein translocase subunit SecE [K03073]
  secG (FQU76_06325): preprotein translocase subunit SecG [K03075]
  secD (FQU76_04340): protein translocase subunit SecD [K03072]
  secF (FQU76_04335): protein translocase subunit SecF [K03074]
  secD (FQU76_00800): protein translocase subunit SecD [K12257]
  yajC (FQU76_04345): preprotein translocase subunit YajC [K03210]
  FQU76_10625: YidC/Oxa1 family membrane protein insertase [K03217]
  yidC (FQU76_16425): membrane protein insertase YidC [K03217]
  secA (FQU76_11270): preprotein translocase subunit SecA [K03070; EC 7.4.2.8]
  FQU76_25020: signal recognition particle protein [K03106; EC 3.6.5.4]
  ffs (FQU76_15620): signal recognition particle sRNA small type [K01983]
  ftsY (FQU76_24990): signal recognition particle-docking protein FtsY [K03110]
  FQU76_07240: ArsA family ATPase [K01551; EC 7.3.2.7, 7.3.-.-]
  FQU76_04925: Sec-independent protein translocase subunit TatA [K03116]
  FQU76_22850: Sec-independent protein translocase subunit TatB [K03117]
  tatC (FQU76_04920): twin-arginine translocase subunit TatC [K03118]
  lepB (FQU76_25070): signal peptidase I [K03100; EC 3.4.21.89]
  lepB (FQU76_25075): signal peptidase I [K03100; EC 3.4.21.89]
  FQU76_06960: signal peptidase II [K03101; EC 3.4.23.36]

The pathway described above: Protein export - Streptomyces qinzhouensis
KEGG pathway sqz03060
Class: Genetic Information Processing > Folding, sorting and degradation
